MapMan bin: RNA processing > RNA modification > mRNA methylation > adenosine N6-methylation > adenosine N6-methyltransferase complex > regulatory component VIR
Species: Marchantia polymorpha
Database: MapMan bin assignment (PLAZA 5.0)
Identifier: 16.5.8.1.1.4
Parent bin: RNA processing > RNA modification > mRNA methylation > adenosine N6-methylation > adenosine N6-methyltransferase complex

Genes assigned to this bin (1):
- Mapoly0014s0197
